Organism: Ricinus communis
Source: PlantRegMap
Method: promoter scan with the factor's binding motif, no further support

Genes with the motif in their promoter (136):
27446.t000009 28153.t000006 30170.t000359 29726.t000062 30116.t000005 30170.t000474 52283.t000002 30213.t000015 29428.t000001 29973.t000010 29680.t000076 28324.t000019 29758.t000019 58844.t000001 30128.t000149 30169.t000137 30026.t000006 29904.t000068 30099.t000053 29883.t000029 29794.t000012 37353.t000001 29729.t000110 29801.t000152 48468.t000001
28180.t000009 29780.t000020 27894.t000024 30147.t000219 29957.t000050 31924.t000002 31754.t000002 29986.t000086 29841.t000132 29851.t000145 29912.t000275 29762.t000019 29851.t000126 31754.t000001 29986.t000089 29742.t000046 27675.t000005 29739.t000073 29822.t000119 29666.t000039 29489.t000005 28829.t000004 30008.t000003 29636.t000002 29917.t000025
29943.t000019 29933.t000048 30169.t000190 29942.t000017 30131.t000200 29943.t000007 29687.t000032 27985.t000014 30923.t000002 29638.t000019 27675.t000006 50285.t000001 29612.t000004 34522.t000002 29905.t000015 37353.t000002 29216.t000002 29820.t000033 29709.t000027 27699.t000013 29908.t000243 55084.t000001 29728.t000005 29693.t000051 29990.t000016
29489.t000006 29222.t000009 29976.t000007 30005.t000014 30169.t000332 30170.t000226 28554.t000001 30152.t000036 29888.t000003 29737.t000004 30190.t000184 29868.t000006 29647.t000075 57154.t000001 30078.t000110 29709.t000026 30147.t000140 30076.t000061 32213.t000001 29843.t000012 29780.t000017 29942.t000016 30099.t000108 30147.t000574 30148.t000067
30170.t000622 29726.t000035 28401.t000002 29634.t000081 30189.t000041 27530.t000007 29726.t000115 30026.t000040 30005.t000065 30174.t000195 29933.t000008 29729.t000109 43575.t000001 30076.t000120 30209.t000030 29813.t000094 29308.t000011 29941.t000003 27446.t000010 30170.t000661 30170.t000496 29850.t000010 34637.t000002 30147.t000376 29842.t000106
29676.t000060 56800.t000001 30138.t000065 29869.t000056 30226.t000005 29883.t000038 30073.t000082 32213.t000002 29889.t000169 39396.t000001 27749.t000004

Regulon: 29950.t000055 targets
